Organism: Rattus norvegicus

Inferred computationally, by protein orthology, from the curated human pathway; names of forms and residue numbers follow that pathway's proteins.

Steps:

(1) GPLD1 hydrolyses GPI-anchors from proteins
Inputs: H2O [extracellular region] + GPI-anchored proteins [plasma membrane]
Outputs: PI [extracellular region] + proteins with cleaved GPI-anchors [extracellular region]
Catalyst: GPLD1 [extracellular region], GPI anchor phospholipase D activity (EC 3.1.4.50)
Where:
  GPI-anchored proteins = any of GPI-ART3, GPI-ART4, GPI-CD109, GPI-CD52, Homologues of GPI-CEACAM7, GPI-CNTN3, GPI-CNTN4, GPI-CNTN5, GPI-CPM homologue D4A9Q5, Fcgr3a {L-serine amide at 200}, GPI-FOLR2, GPI-GP2, Gpihbp1(21-151) {glycine amide at 151}, Izumo1r {L-serine amide at 228}, GPI-LSAMP, GPI-LY6D, A0A096MJS6 {L-serine amide at 101}, A0A8I6AS77 {L-serine amide at 99}, GPI-LY6H (Top1mt), GPI-LYPD1, GPI-LYPD2, GPI-LYPD3, GPI-LYPD4, GPI-LYPD5, GPI-LYPD6B, GPI-LYPD8, GPI-MDGA1, GPI-MDGA2(26-931), GPI-MELTF (Meltf), GPI-MSLN, GPI-NEGR1, GPI-NRN1, GPI-NTM, Atrnl1 {L-serine amide at 510}, GPI-OPCML, GPI-OTOA, GPI-PLET1, GPI-PRND, GPI-PRSS21, GPI-PRSS41, GPI-PSCA, GPI-RECK, Rtn4rl2 {L-cysteine amide at 390}, GPI-SPACA4, GPI-SPRN, GPI-TECTA, GPI-TECTB, GPI-TEX101, GPI-THY1, GPI-VNN1, GPI-ALPI dimer, GPI-ALPL dimer, GPI-ALPPL2 dimer, GPI-BST1 dimer, GPI-LY6G6D dimer, GPI-XPNPEP2 trimer
  GPI-ART3: with L-serine amide at 362
  GPI-ART4: with L-alanine amide at 285
  GPI-CD109: with L-alanine amide at 1420
  GPI-CD52: with L-serine amide at 36
  Homologues of GPI-CEACAM7 = any of Ceacam6(36-242) {L-serine amide at 242}, Psgb1(36-242) {L-serine amide at 242}, Ceacam1(36-242) {L-serine amide at 242}, Cgm4(36-242) {L-serine amide at 242}, Psg29(36-242) {L-serine amide at 242}
  GPI-CNTN3: with L-serine amide at 1002
  GPI-CNTN4: with L-serine amide at 1000
  GPI-CNTN5: with L-serine amide at 1072
  GPI-CPM homologue D4A9Q5: with L-serine amide at 423
  GPI-FOLR2: with L-asparagine amide at 230
  GPI-GP2: with L-asparagine amide at 512
  GPI-LSAMP: with L-asparagine amide at 315
  GPI-LY6D: with L-asparagine amide at 98
  GPI-LY6H (Top1mt): with glycine amide at 115
  GPI-LYPD1: with L-serine amide at 117
  GPI-LYPD2: with glycine amide at 103
  GPI-LYPD3: with L-cysteine amide at 326
  GPI-LYPD4: with L-alanine amide at 225
  GPI-LYPD5: with L-alanine amide at 225
  GPI-LYPD6B: with L-serine amide at 164
  GPI-LYPD8: with L-asparagine amide at 215
  GPI-MDGA1: with L-serine amide at 932
  GPI-MDGA2(26-931): with L-aspartic acid 1-amide at 931
  GPI-MELTF (Meltf): with L-cysteine amide at 709
  GPI-MSLN: with L-serine amide at 606
  GPI-NEGR1: with glycine amide at 324
  GPI-NRN1: with glycine amide at 116
  GPI-NTM: with L-asparagine amide at 321
  GPI-OPCML: with L-asparagine amide at 322
  GPI-OTOA: with L-alanine amide at 1130
  GPI-PLET1: with L-serine amide at 187
  GPI-PRND: with glycine amide at 152
  GPI-PRSS21: with L-serine amide at 288
  GPI-PRSS41: with L-serine amide at 299
  GPI-PSCA: with L-serine amide at 95
  GPI-RECK: with L-serine amide at 942
  GPI-SPACA4: with L-asparagine amide at 97
  GPI-SPRN: with glycine amide at 126
  GPI-TECTA: with L-asparagine amide at 2091
  GPI-TECTB: with glycine amide at 305
  GPI-TEX101: with L-asparagine amide at 222
  GPI-THY1: with L-cysteine amide at 130
  GPI-VNN1: with glycine amide at 491
  GPI-ALPI dimer = complex of 2 GPI-ALPI (Alpi)
  GPI-ALPI (Alpi): with L-aspartic acid 1-amide at 503
  GPI-ALPL dimer = complex of 2 GPI-ALPL (Alpl)
  GPI-ALPL (Alpl): with L-serine amide at 502
  GPI-ALPPL2 dimer = complex of 2 Homologues of GPI-ALPPL2
  Homologues of GPI-ALPPL2 = any of Akp3 {L-aspartic acid 1-amide at 503}, GPI-ALPPL2 (Alpp), GPI-ALPPL2 (Alpg), GPI-ALPI (Alpi)
  GPI-ALPPL2 (Alpp): with L-aspartic acid 1-amide at 503
  GPI-ALPPL2 (Alpg): with L-aspartic acid 1-amide at 503
  GPI-BST1 dimer = complex of 2 GPI-BST1 (Bst1)
  GPI-BST1 (Bst1): with L-alanine amide at 293
  GPI-LY6G6D dimer = complex of 2 GPI-LY6G6D
  GPI-LY6G6D: with L-serine amide at 104
  GPI-XPNPEP2 trimer = complex of 3 GPI-XPNPEP2 (Xpnpep2)
  GPI-XPNPEP2 (Xpnpep2): with L-alanine amide at 649
  PI = 1-phosphatidyl-1D-myo-inositol(1-)
  proteins with cleaved GPI-anchors = any of cleaved GPI-ART3, cleaved GPI-ART4, cleaved GPI-CD109, cleaved GPI-CD52, Homologues of cleaved GPI-CEACAM7, cleaved GPI-CNTN3, cleaved GPI-CNTN4, cleaved GPI-CNTN5, cleaved GPI-CPM homologue D4A9Q5, cleaved GPI-FCGR3B (Fcgr3a), cleaved GPI-FOLR2, cleaved GPI-GP2, Gpihbp1(21-151) {glycine amide at 151}, Izumo1r {L-serine amide at 228}, cleaved GPI-LSAMP, cleaved GPI-LY6D, cleaved GPI-LY6E homologue A0A096MJS6, cleaved GPI-LY6G6C homologue A0A8I6AS77, cleaved GPI-LY6H (Top1mt), cleaved GPI-LYPD1, cleaved GPI-LYPD2, cleaved GPI-LYPD3, cleaved GPI-LYPD4, cleaved GPI-LYPD5, cleaved GPI-LYPD6B, cleaved GPI-LYPD8, cleaved GPI-MDGA1, cleaved GPI-MDGA2(21-956), cleaved GPI-MELTF (Meltf), cleaved GPI-MSLN, cleaved GPI-NEGR1, cleaved GPI-NRN1, cleaved GPI-NTM, cleaved GPI-NTNG1 (Atrnl1), cleaved GPI-OPCML, cleaved GPI-OTOA, cleaved GPI-PLET1, cleaved GPI-PRND, cleaved GPI-PRSS21, cleaved GPI-PRSS41, cleaved GPI-PSCA, cleaved GPI-RECK, Rtn4rl2 {L-cysteine amide at 390}, cleaved GPI-SPACA4, cleaved GPI-SPRN, cleaved GPI-TECTA, cleaved GPI-TECTB, cleaved GPI-TEX101, cleaved GPI-THY1, cleaved GPI-VNN1, cleaved GPI-ALPI dimer, cleaved GPI-ALPL dimer, cleaved GPI-ALPPL2 dimer, cleaved GPI-BST1 dimer, cleaved GPI-LY6G6D dimer, cleaved GPI-XPNPEP2 trimer
  cleaved GPI-ART3: with L-serine amide at 362
  cleaved GPI-ART4: with L-alanine amide at 285
  cleaved GPI-CD109: with L-alanine amide at 1420
  cleaved GPI-CD52: with L-serine amide at 36
  Homologues of cleaved GPI-CEACAM7 = any of Ceacam6(36-242) {L-serine amide at 242}, cleaved GPI-CEACAM7 (Psgb1), Ceacam1(36-242) {L-serine amide at 242}, cleaved GPI-CEACAM7 (Cgm4), cleaved GPI-CEACAM7 (Psg29)
  cleaved GPI-CEACAM7 (Psgb1): with L-serine amide at 242
  cleaved GPI-CEACAM7 (Cgm4): with L-serine amide at 242
  cleaved GPI-CEACAM7 (Psg29): with L-serine amide at 242
  cleaved GPI-CNTN3: with L-serine amide at 1002
  cleaved GPI-CNTN4: with L-serine amide at 1000
  cleaved GPI-CNTN5: with L-serine amide at 1072
  cleaved GPI-CPM homologue D4A9Q5: with L-serine amide at 423
  cleaved GPI-FCGR3B (Fcgr3a): with L-serine amide at 200
  cleaved GPI-FOLR2: with L-asparagine amide at 230
  cleaved GPI-GP2: with L-asparagine amide at 512
  cleaved GPI-LSAMP: with L-asparagine amide at 315
  cleaved GPI-LY6D: with L-asparagine amide at 98
  cleaved GPI-LY6E homologue A0A096MJS6: with L-serine amide at 101
  cleaved GPI-LY6G6C homologue A0A8I6AS77: with L-serine amide at 99
  cleaved GPI-LY6H (Top1mt): with glycine amide at 115
  cleaved GPI-LYPD1: with L-serine amide at 117
  cleaved GPI-LYPD2: with glycine amide at 103
  cleaved GPI-LYPD3: with L-cysteine amide at 326
  cleaved GPI-LYPD4: with L-alanine amide at 225
  cleaved GPI-LYPD5: with L-alanine amide at 225
  cleaved GPI-LYPD6B: with L-serine amide at 164
  cleaved GPI-LYPD8: with L-asparagine amide at 215
  cleaved GPI-MDGA1: with L-serine amide at 932
  cleaved GPI-MDGA2(21-956): with L-aspartic acid 1-amide at 931
  cleaved GPI-MELTF (Meltf): with L-cysteine amide at 709
  cleaved GPI-MSLN: with L-serine amide at 606
  cleaved GPI-NEGR1: with glycine amide at 324
  cleaved GPI-NRN1: with glycine amide at 116
  cleaved GPI-NTM: with L-asparagine amide at 321
  cleaved GPI-NTNG1 (Atrnl1): with L-serine amide at 510
  cleaved GPI-OPCML: with L-asparagine amide at 322
  cleaved GPI-OTOA: with L-alanine amide at 1130
  cleaved GPI-PLET1: with L-serine amide at 187
  cleaved GPI-PRND: with glycine amide at 152
  cleaved GPI-PRSS21: with L-serine amide at 288
  cleaved GPI-PRSS41: with L-serine amide at 299
  cleaved GPI-PSCA: with L-serine amide at 95
  cleaved GPI-RECK: with L-serine amide at 942
  cleaved GPI-SPACA4: with L-asparagine amide at 97
  cleaved GPI-SPRN: with glycine amide at 126
  cleaved GPI-TECTA: with L-asparagine amide at 2091
  cleaved GPI-TECTB: with glycine amide at 305
  cleaved GPI-TEX101: with L-asparagine amide at 222
  cleaved GPI-THY1: with L-cysteine amide at 130
  cleaved GPI-VNN1: with glycine amide at 491
  cleaved GPI-ALPI dimer = complex of 2 cleaved GPI-ALPI (Alpi)
  cleaved GPI-ALPI (Alpi): with L-aspartic acid 1-amide at 503
  cleaved GPI-ALPL dimer = complex of 2 cleaved GPI-ALPL (Alpl)
  cleaved GPI-ALPL (Alpl): with L-serine amide at 502
  cleaved GPI-ALPPL2 dimer = complex of 2 Homologues of cleaved GPI-ALPPL2
  Homologues of cleaved GPI-ALPPL2 = any of cleaved GPI-ALPPL2 (Akp3), cleaved GPI-ALPPL2 (Alpp), cleaved GPI-ALPPL2 (Alpg), cleaved GPI-ALPI (Alpi)
  cleaved GPI-ALPPL2 (Akp3): with L-aspartic acid 1-amide at 503
  cleaved GPI-ALPPL2 (Alpp): with L-aspartic acid 1-amide at 503
  cleaved GPI-ALPPL2 (Alpg): with L-aspartic acid 1-amide at 503
  cleaved GPI-BST1 dimer = complex of 2 cleaved GPI-BST1 (Bst1)
  cleaved GPI-BST1 (Bst1): with L-alanine amide at 293
  cleaved GPI-LY6G6D dimer = complex of 2 cleaved GPI-LY6G6D
  cleaved GPI-LY6G6D: with L-serine amide at 104
  cleaved GPI-XPNPEP2 trimer = complex of 3 cleaved GPI-XPNPEP2 (Xpnpep2)
  cleaved GPI-XPNPEP2 (Xpnpep2): with L-alanine amide at 649
PMID: 3422494, 2443973, 11072085

Members (sub-pathways included) (87): A0A096MJS6, A0A8I6AS77, Akp3, Alpg, Alpi, Alpl, Alpp, Art3, Art4, Atrnl1, Bst1, Cd109, Cd52, Ceacam1, Ceacam6, Cgm4, Cntn3, Cntn4, Cntn5, D4A9Q5, Dpm1, Dpm2, Dpm3, Fcgr3a, Folr2, Gp2, Gpaa1, Gpihbp1, Gpld1, Izumo1r, Lsamp, Ly6d, Ly6g6d, Lypd1, Lypd2, Lypd3, Lypd4, Lypd5, Lypd6b, Lypd8, Mdga1, Mdga2, Meltf, Msln, Negr1, Nrn1, Ntm, Opcml, Otoa, Pgap1, Piga, Pigb, Pigc, Pigf, Pigg, Pigh, Pigl, Pigm, Pign, Pigp, Pigq, Pigs, Pigt, Pigu, Pigv, Pigw, Pigx, Plaur, Plet1, Prnd, Prss21, Prss41, Psca, Psg29, Psgb1, Q5XIP2, Reck, Rtn4rl2, Spaca4, Sprn, Tecta, Tectb, Tex101, Thy1, Top1mt, Vnn1, Xpnpep2

Pathway: Post-translational modification: synthesis of GPI-anchored proteins
Reactome R-RNO-163125; GO: C-terminal protein lipidation (GO:0006501)

Parent pathway: Post-translational protein modification
Child pathways:
- Synthesis of dolichyl-phosphate mannose
- Synthesis of glycosylphosphatidylinositol (GPI)
- Attachment of GPI anchor to uPAR